Cell Envelope Biosynthesis in Marinactinospora thermotolerans DSM 45154
Subsystem of EMBL GEMs Marinactinospora thermotolerans DSM 45154, a genome-scale metabolic model of Marinactinospora thermotolerans DSM 45154. It holds 103 reactions and 43 genes.
The model file names no subsystems; reactions are grouped by the subsystem or pathway that their identifiers have in BiGG, VMH, KEGG or MetaCyc, so a group may be only a fragment of its pathway.

- Acetoacetyl-ACP + H+ + NADPH <=> (3R)-3-Hydroxyacyl-[acyl-carrier protein] + NADP+ in the cytosol. 3-oxoacyl-[acyl-carrier-protein] reductase (n-C4:0) (EC 1.1.1.100), encoded by WP_078762208.1 or WP_078763129.1 or WP_078763665.1.
- (3R)-3-Hydroxyacyl-[acyl-carrier protein] => But-2-enoyl-[acyl-carrier protein] + H2O in the cytosol. 3-hydroxyacyl-[acyl-carrier-protein] dehydratase (n-C4:0) (EC 4.2.1.58), no gene assigned.
- But-2-enoyl-[acyl-carrier protein] + H+ + NADH => Butyryl-ACP (n-C4:0ACP) + NAD+ in the cytosol. Enoyl-[acyl-carrier-protein] reductase (NADH) (n-C4:0) (EC 2.3.1.-), no gene assigned.
- Butyryl-ACP (n-C4:0ACP) + H+ + Malonyl-[acyl-carrier protein] => 3-Oxohexanoyl-[acyl-carrier protein] + Acyl carrier protein + CO2 in the cytosol. 3-oxoacyl-[acyl-carrier-protein] synthase (n-C6:0) (EC 2.3.1.86), encoded by WP_078760759.1 or WP_078762442.1.
- 3-Oxohexanoyl-[acyl-carrier protein] + H+ + NADPH <=> (R)-3-Hydroxyhexanoyl-[acyl-carrier protein] + NADP+ in the cytosol. 3-oxoacyl-[acyl-carrier-protein] reductase (n-C6:0) (EC 2.3.1.86), encoded by WP_078762208.1 or WP_078763129.1 or WP_078763665.1.
- (R)-3-Hydroxyhexanoyl-[acyl-carrier protein] => H2O + Trans-Hex-2-enoyl-[acyl-carrier protein] in the cytosol. 3-hydroxyacyl-[acyl-carrier-protein] dehydratase (n-C6:0) (EC 4.2.1.59), no gene assigned.
- H+ + NADH + Trans-Hex-2-enoyl-[acyl-carrier protein] => Hexanoyl-ACP (n-C6:0ACP) + NAD+ in the cytosol. Enoyl-[acyl-carrier-protein] reductase (NADH) (n-C6:0) (EC 2.3.1.-), no gene assigned.
- H+ + Hexanoyl-ACP (n-C6:0ACP) + Malonyl-[acyl-carrier protein] => 3-Oxooctanoyl-[acyl-carrier protein] + Acyl carrier protein + CO2 in the cytosol. 3-oxoacyl-[acyl-carrier-protein] synthase (n-C8:0) (EC 2.3.1.86), encoded by WP_078760759.1 or WP_078762442.1.
- 3-Oxooctanoyl-[acyl-carrier protein] + H+ + NADPH <=> (R)-3-Hydroxyoctanoyl-[acyl-carrier protein] + NADP+ in the cytosol. 3-oxoacyl-[acyl-carrier-protein] reductase (n-C8:0) (EC 2.3.1.86), encoded by WP_078762208.1 or WP_078763129.1 or WP_078763665.1.
- Acyl carrier protein + ATP + Tetradecanoate (n-C14:0) => AMP + Myristoyl-ACP (n-C14:0ACP) + Diphosphate in the cytosol. Acyl-[acyl-carrier-protein] synthetase (n-C14:0) (EC 6.2.1.20), encoded by WP_078761808.1.
- H+ + Malonyl-[acyl-carrier protein] + Myristoyl-ACP (n-C14:0ACP) => 3-Oxohexadecanoyl-[acyl-carrier protein] + Acyl carrier protein + CO2 in the cytosol. 3-oxoacyl-[acyl-carrier-protein] synthase (n-C16:0) (EC 2.3.1.86), encoded by WP_078760759.1 or WP_078762442.1.
- 3-Oxohexadecanoyl-[acyl-carrier protein] + H+ + NADPH <=> R-3-hydroxypalmitoyl-[acyl-carrier protein] + NADP+ in the cytosol. 3-oxoacyl-[acyl-carrier-protein] reductase (n-C16:0) (EC 2.3.1.86), encoded by WP_078762208.1 or WP_078763129.1 or WP_078763665.1.
- R-3-hydroxypalmitoyl-[acyl-carrier protein] => H2O + Trans-Hexadec-2-enoyl-[acyl-carrier protein] in the cytosol. 3-hydroxyacyl-[acyl-carrier-protein] dehydratase (n-C16:0) (EC 4.2.1.59), no gene assigned.
- H+ + NADH + Trans-Hexadec-2-enoyl-[acyl-carrier protein] => NAD+ + Palmitoyl-ACP (n-C16:0ACP) in the cytosol. Enoyl-[acyl-carrier-protein] reductase (NADH) (n-C16:0) (EC 1.3.1.9), no gene assigned.
- H+ + Malonyl-[acyl-carrier protein] + Palmitoyl-ACP (n-C16:0ACP) => 3-Oxooctadecanoyl-[acyl-carrier protein] + Acyl carrier protein + CO2 in the cytosol. 3-oxoacyl-[acyl-carrier-protein] synthase (n-C18:0) (EC 2.3.1.41), encoded by WP_078760759.1 or WP_078762442.1.
- 3-Oxooctadecanoyl-[acyl-carrier protein] + H+ + NADPH <=> (R)-3-Hydroxyoctadecanoyl-[acyl-carrier protein] + NADP+ in the cytosol. 3-oxoacyl-[acyl-carrier-protein] reductase (n-C18:0) (EC 1.1.1.100), encoded by WP_078762208.1 or WP_078763129.1 or WP_078763665.1.
- (R)-3-Hydroxyoctadecanoyl-[acyl-carrier protein] => H2O + Trans-octadec-2-enoyl-[acyl-carrier protein] in the cytosol. 3-hydroxyacyl-[acyl-carrier-protein] dehydratase (n-C18:0) (EC 4.2.1.61), no gene assigned.
- H+ + NADH + Trans-octadec-2-enoyl-[acyl-carrier protein] => NAD+ + Octadecanoyl-ACP (n-C18:0ACP) in the cytosol. Enoyl-[acyl-carrier-protein] reductase (NADH) (n-C18:0) (EC 1.3.1.9), no gene assigned.
- Acyl carrier protein + ATP + Tetradecenoate (n-C14:1) => AMP + Diphosphate + Cis-tetradec-7-enoyl-[acyl-carrier protein] (n-C14:1) in the cytosol. Acyl-[acyl-carrier-protein] synthetase  (n-C14:1) (EC 6.2.1.20), encoded by WP_078761808.1.
- H+ + Malonyl-[acyl-carrier protein] + Cis-tetradec-7-enoyl-[acyl-carrier protein] (n-C14:1) => 3-oxo-cis-palm-9-eoyl-[acyl-carrier protein] + Acyl carrier protein + CO2 in the cytosol. 3-oxoacyl-[acyl-carrier-protein] synthase (n-C16:1) (EC 2.3.1.41), encoded by WP_078762442.1.
- 3-oxo-cis-palm-9-eoyl-[acyl-carrier protein] + H+ + NADPH => (R)-3-hydroxy-cis-palm-9-eoyl-[acyl-carrier protein] + NADP+ in the cytosol. 3-oxoacyl-[acyl-carrier-protein] reductase (n-C16:1) (EC 1.1.1.100), encoded by WP_078762208.1 or WP_078763129.1 or WP_078763665.1.
- (R)-3-hydroxy-cis-palm-9-eoyl-[acyl-carrier protein] => H2O + Trans-3-cis-9-palmitoleoyl-[acyl-carrier protein] in the cytosol. 3-hydroxyacyl-[acyl-carrier-protein] dehydratase (n-C16:1) (EC 4.2.1.61), no gene assigned.
- H+ + NADH + Trans-3-cis-9-palmitoleoyl-[acyl-carrier protein] => Cis-hexadec-9-enoyl-[acyl-carrier protein] (n-C16:1) + NAD+ in the cytosol. Enoyl-[acyl-carrier-protein] reductase (NADH) (n-C16:1) (EC 1.3.1.9), no gene assigned.
- H+ + Cis-hexadec-9-enoyl-[acyl-carrier protein] (n-C16:1) + Malonyl-[acyl-carrier protein] => 3-oxo-cis-vacc-11-enoyl-[acyl-carrier protein] + Acyl carrier protein + CO2 in the cytosol. 3-oxoacyl-[acyl-carrier-protein] synthase (n-C18:1) (EC 2.3.1.179), encoded by WP_078760759.1 or WP_078762442.1.
- 3-oxo-cis-vacc-11-enoyl-[acyl-carrier protein] + H+ + NADPH => (R)-3-hydroxy-cis-vacc-11-enoyl-[acyl-carrier protein] + NADP+ in the cytosol. 3-oxoacyl-[acyl-carrier-protein] reductase (n-C18:1) (EC 1.1.1.100), encoded by WP_078762208.1 or WP_078763129.1 or WP_078763665.1.
- (R)-3-hydroxy-cis-vacc-11-enoyl-[acyl-carrier protein] => H2O + Trans-3-cis-11-vacceoyl-[acyl-carrier protein] in the cytosol. 3-hydroxyacyl-[acyl-carrier-protein] dehydratase (n-C18:1) (EC 4.2.1.61), no gene assigned.
- H+ + NADH + Trans-3-cis-11-vacceoyl-[acyl-carrier protein] => NAD+ + Cis-octadec-11-enoyl-[acyl-carrier protein] (n-C18:1) in the cytosol. Enoyl-[acyl-carrier-protein] reductase (NADH) (n-C18:1) (EC 1.3.1.9), no gene assigned.
- Acyl carrier protein + ATP + Hexadecanoate (n-C16:0) => AMP + Palmitoyl-ACP (n-C16:0ACP) + Diphosphate in the cytosol. Acyl-[acyl-carrier-protein] synthetase  (n-C16:0) (EC 6.2.1.20), encoded by WP_078761808.1.
- Acyl carrier protein + ATP + Hexadecenoate (n-C16:1) => AMP + Cis-hexadec-9-enoyl-[acyl-carrier protein] (n-C16:1) + Diphosphate in the cytosol. Acyl-[acyl-carrier-protein] synthetase  (n-C16:1), encoded by WP_078761808.1.
- Acyl carrier protein + ATP + Octadecenoate (n-C18:1) => AMP + Cis-octadec-11-enoyl-[acyl-carrier protein] (n-C18:1) + Diphosphate in the cytosol. Acyl-[acyl-carrier-protein] synthetase  (n-C18:1), encoded by WP_078761808.1.
- Acyl carrier protein + ATP + Octadecanoate (n-C18:0) => AMP + Octadecanoyl-ACP (n-C18:0ACP) + Diphosphate in the cytosol. Acyl-[acyl-carrier-protein] synthetase  (n-C18:0) (EC 6.2.1.20), encoded by WP_078761808.1.
- Acyl carrier protein + ATP + Dodecanoate (n-C12:0) => AMP + Dodecanoyl-ACP (n-C12:0ACP) + Diphosphate in the cytosol. Acyl-[acyl-carrier-protein] synthetase  (n-C12:0) (EC 6.2.1.), encoded by WP_078761808.1.
- Dodecanoyl-ACP (n-C12:0ACP) + H+ + Malonyl-[acyl-carrier protein] => 3-Oxotetradecanoyl-[acyl-carrier protein] + Acyl carrier protein + CO2 in the cytosol. 3-oxoacyl-[acyl-carrier-protein] synthase (n-C14:0) (EC 2.3.1.86), encoded by WP_078760759.1 or WP_078762442.1.
- 3-Oxotetradecanoyl-[acyl-carrier protein] + H+ + NADPH <=> (R)-3-Hydroxytetradecanoyl-[acyl-carrier protein] + NADP+ in the cytosol. 3-oxoacyl-[acyl-carrier-protein] reductase (n-C14:0) (EC 2.3.1.86), encoded by WP_078762208.1 or WP_078763129.1 or WP_078763665.1.
- Acyl carrier protein + ATP + Decanoate (n-C10:0) => AMP + Decanoyl-ACP (n-C10:0ACP) + Diphosphate in the cytosol. Acyl-[acyl-carrier-protein] synthetase  (n-C10:0) (EC 6.2.1.20), encoded by WP_078761808.1.
- Decanoyl-ACP (n-C10:0ACP) + H+ + Malonyl-[acyl-carrier protein] => 3-Oxododecanoyl-[acyl-carrier protein] + Acyl carrier protein + CO2 in the cytosol. 3-oxoacyl-[acyl-carrier-protein] synthase (n-C12:0) (EC 2.3.1.86), encoded by WP_078760759.1 or WP_078762442.1.
- 3-Oxododecanoyl-[acyl-carrier protein] + H+ + NADPH <=> (R)-3-Hydroxydodecanoyl-[acyl-carrier protein] + NADP+ in the cytosol. 3-oxoacyl-[acyl-carrier-protein] reductase (n-C12:0) (EC 2.3.1.86), encoded by WP_078762208.1 or WP_078763129.1 or WP_078763665.1.
- Acyl carrier protein + ATP + Octanoate (n-C8:0) => AMP + Octanoyl-ACP (n-C8:0ACP) + Diphosphate in the cytosol. Acyl-[acyl-carrier-protein] synthetase  (n-C8:0) (EC 6.2.1.), encoded by WP_078761808.1.
- H+ + Malonyl-[acyl-carrier protein] + Octanoyl-ACP (n-C8:0ACP) => 3-Oxodecanoyl-[acyl-carrier protein] + Acyl carrier protein + CO2 in the cytosol. 3-oxoacyl-[acyl-carrier-protein] synthase (n-C10:0) (EC 2.3.1.86), encoded by WP_078760759.1 or WP_078762442.1.
- 3-Oxodecanoyl-[acyl-carrier protein] + H+ + NADPH <=> (R)-3-Hydroxydecanoyl-[acyl-carrier protein] + NADP+ in the cytosol. 3-oxoacyl-[acyl-carrier-protein] reductase (n-C10:0) (EC 2.3.1.86), encoded by WP_078762208.1 or WP_078763129.1 or WP_078763665.1.
- (R)-3-Hydroxydecanoyl-[acyl-carrier protein] => H2O + Trans-Dec-2-enoyl-[acyl-carrier protein] in the cytosol. 3-hydroxyacyl-[acyl-carrier-protein] dehydratase (n-C10:0) (EC 4.2.1.59), no gene assigned.
- Trans-Dec-2-enoyl-[acyl-carrier protein] <=> Cis-dec-3-enoyl-[acyl-carrier protein] (n-C10:1) in the cytosol. Trans-2-decenoyl-ACP isomerase, no gene assigned.
- Cis-dec-3-enoyl-[acyl-carrier protein] (n-C10:1) + H+ + Malonyl-[acyl-carrier protein] => 3-oxo-cis-dodec-5-enoyl-[acyl-carrier protein] + Acyl carrier protein + CO2 in the cytosol. 3-oxoacyl-[acyl-carrier-protein] synthase (n-C12:1) (EC 2.3.1.41), encoded by WP_078762442.1.
- 3-oxo-cis-dodec-5-enoyl-[acyl-carrier protein] + H+ + NADPH => (R)-3-hydroxy-cis-dodec-5-enoyl-[acyl-carrier protein] + NADP+ in the cytosol. 3-oxoacyl-[acyl-carrier-protein] reductase (n-C12:1) (EC 1.1.1.100), encoded by WP_078762208.1 or WP_078763129.1 or WP_078763665.1.
- (R)-3-hydroxy-cis-dodec-5-enoyl-[acyl-carrier protein] => H2O + Trans-3-cis-5-dodecenoyl-[acyl-carrier protein] in the cytosol. 3-hydroxyacyl-[acyl-carrier-protein] dehydratase (n-C12:1) (EC 4.2.1.61), no gene assigned.
- H+ + NADH + Trans-3-cis-5-dodecenoyl-[acyl-carrier protein] => Cis-dodec-5-enoyl-[acyl-carrier protein] (n-C12:1) + NAD+ in the cytosol. Enoyl-[acyl-carrier-protein] reductase (NADH) (n-C12:1) (EC 1.3.1.9), no gene assigned.
- Cis-dodec-5-enoyl-[acyl-carrier protein] (n-C12:1) + H+ + Malonyl-[acyl-carrier protein] => 3-oxo-cis-myristol-7-eoyl-[acyl-carrier protein] + Acyl carrier protein + CO2 in the cytosol. 3-oxoacyl-[acyl-carrier-protein] synthase (n-C14:1) (EC 2.3.1.41), encoded by WP_078762442.1.
- 3-oxo-cis-myristol-7-eoyl-[acyl-carrier protein] + H+ + NADPH => (R)-3-hydroxy-cis-myristol-7-eoyl-[acyl-carrier protein] + NADP+ in the cytosol. 3-oxoacyl-[acyl-carrier-protein] reductase (n-C14:1) (EC 1.1.1.100), encoded by WP_078762208.1 or WP_078763129.1 or WP_078763665.1.
- (R)-3-hydroxy-cis-myristol-7-eoyl-[acyl-carrier protein] => H2O + Trans-3-cis-7-myristoleoyl-[acyl-carrier protein] in the cytosol. 3-hydroxyacyl-[acyl-carrier-protein] dehydratase (n-C14:1) (EC 4.2.1.61), no gene assigned.
- H+ + NADH + Trans-3-cis-7-myristoleoyl-[acyl-carrier protein] => NAD+ + Cis-tetradec-7-enoyl-[acyl-carrier protein] (n-C14:1) in the cytosol. Enoyl-[acyl-carrier-protein] reductase (NADH) (n-C14:1) (EC 1.3.1.9), no gene assigned.
- 2 D-Alanine + ATP <=> ADP + D-Alanyl-D-alanine + H+ + Phosphate in the cytosol. D-alanine-D-alanine ligase (reversible) (EC 6.3.2.4), encoded by WP_078760910.1 or WP_078762746.1.
- D-Alanyl-D-alanine + ATP + UDP-N-acetylmuramoyl-L-alanyl-D-gamma-glutamyl-meso-2,6-diaminopimelate => ADP + H+ + Phosphate + UDP-N-acetylmuramoyl-L-alanyl-D-glutamyl-meso-2,6-diaminopimeloyl-D-alanyl-D-alanine in the cytosol. UDP-N-acetylmuramoyl-L-alanyl-D-glutamyl-meso-2,6-diaminopimeloyl-D-alanyl-D-alanine synthetase (EC 6.3.2.10), encoded by WP_078759947.1.
- Undecaprenyl phosphate + UDP-N-acetylmuramoyl-L-alanyl-D-glutamyl-meso-2,6-diaminopimeloyl-D-alanyl-D-alanine => Undecaprenyl-diphospho-N-acetylmuramoyl-L-alanyl-D-glutamyl-meso-2,6-diaminopimeloyl-D-alanyl-D-alanine + UMP in the cytosol. Phospho-N-acetylmuramoyl-pentapeptide-transferase (meso-2,6-diaminopimelate) (EC 2.7.8.13), encoded by WP_078759946.1.
- UDP-N-acetyl-D-glucosamine + Undecaprenyl-diphospho-N-acetylmuramoyl-L-alanyl-D-glutamyl-meso-2,6-diaminopimeloyl-D-alanyl-D-alanine => H+ + Undecaprenyl-diphospho-N-acetylmuramoyl-(N-acetylglucosamine)-L-ala-D-glu-meso-2,6-diaminopimeloyl-D-ala-D-ala + UDP in the cytosol. UDP-N-acetylglucosamine-N-acetylmuramyl-(pentapeptide)pyrophosphoryl-undecaprenol N-acetylglucosamine transferase (EC 2.4.1.227), encoded by WP_078759943.1 or WP_078760274.1.
- Ethanolamine => Acetaldehyde + Ammonium in the cytosol. Ethanolamine ammonia-lyase (EC 4.3.1.7), no gene assigned.
- ATP [cytosol] + CoA [cytosol] + Decanoate (n-C10:0) [periplasm] + H+ [periplasm] => AMP [cytosol] + Decanoyl-CoA (n-C10:0CoA) [cytosol] + H+ [cytosol] + Diphosphate [cytosol]. Fatty-acid-CoA ligase (decanoate transport via vectoral Co-A coupling), encoded by WP_078760767.1 or WP_078761062.1 or WP_078761339.1 or WP_078761930.1 or WP_078764177.1.
- Decanoyl-CoA (n-C10:0CoA) + H2O => CoA + Decanoate (n-C10:0) + H+ in the cytosol. Fatty-acid-CoA thioesterase (decanoate) (EC 3.1.2.2), encoded by WP_078762634.1.
- ATP [cytosol] + CoA [cytosol] + Dodecanoate (n-C12:0) [periplasm] + H+ [periplasm] => AMP [cytosol] + Dodecanoyl-CoA (n-C12:0CoA) [cytosol] + H+ [cytosol] + Diphosphate [cytosol]. Fatty-acid-CoA ligase (dodecanoate transport via vectoral Co-A coupling), encoded by WP_078760767.1 or WP_078761062.1 or WP_078761339.1 or WP_078761930.1 or WP_078764177.1.
- Dodecanoyl-CoA (n-C12:0CoA) + H2O => CoA + Dodecanoate (n-C12:0) + H+ in the cytosol. Fatty-acid-CoA thioesterase (dodecanoate) (EC 3.1.2.2), encoded by WP_078762634.1.
- ATP [cytosol] + CoA [cytosol] + H+ [periplasm] + Tetradecanoate (n-C14:0) [periplasm] => AMP [cytosol] + H+ [cytosol] + Diphosphate [cytosol] + Tetradecanoyl-CoA (n-C14:0CoA) [cytosol]. Fatty-acid-CoA ligase (tetradecanoate transport via vectoral Co-A coupling), encoded by WP_078760767.1 or WP_078761062.1 or WP_078761339.1 or WP_078761930.1 or WP_078764177.1.
- H2O + Tetradecanoyl-CoA (n-C14:0CoA) => CoA + H+ + Tetradecanoate (n-C14:0) in the cytosol. Fatty-acid-CoA thioesterase (tetradecanoate) (EC 3.1.2.2), encoded by WP_078762634.1.
- ATP [cytosol] + CoA [cytosol] + H+ [periplasm] + Tetradecenoate (n-C14:1) [periplasm] => AMP [cytosol] + H+ [cytosol] + Diphosphate [cytosol] + Tetradecenoyl-CoA (n-C14:1CoA) [cytosol]. Fatty-acid-CoA ligase (tetradecenoate transport via vectoral Co-A coupling), encoded by WP_078760767.1 or WP_078761062.1 or WP_078761930.1 or WP_078764177.1.
- H2O + Tetradecenoyl-CoA (n-C14:1CoA) => CoA + H+ + Tetradecenoate (n-C14:1) in the cytosol. Fatty-acid-CoA thioesterase (tetradecenoate), encoded by WP_078762634.1.
- ATP [cytosol] + CoA [cytosol] + H+ [periplasm] + Hexadecanoate (n-C16:0) [periplasm] => AMP [cytosol] + H+ [cytosol] + Palmitoyl-CoA (n-C16:0CoA) [cytosol] + Diphosphate [cytosol]. Fatty-acid-CoA ligase (hexadecanoate transport via vectoral Co-A coupling), encoded by WP_078760767.1 or WP_078761062.1 or WP_078761339.1 or WP_078761930.1 or WP_078764177.1.
- H2O + Palmitoyl-CoA (n-C16:0CoA) => CoA + H+ + Hexadecanoate (n-C16:0) in the cytosol. Fatty-acid-CoA thioesterase (hexadecanoate) (EC 3.1.2.22), encoded by WP_078762634.1.
- ATP [cytosol] + CoA [cytosol] + H+ [periplasm] + Hexadecenoate (n-C16:1) [periplasm] => AMP [cytosol] + H+ [cytosol] + Hexadecenoyl-CoA (n-C16:1CoA) [cytosol] + Diphosphate [cytosol]. Fatty-acid-CoA ligase (hexadecenoate transport via vectoral Co-A coupling), encoded by WP_078760767.1 or WP_078761062.1 or WP_078761930.1 or WP_078764177.1.
- H2O + Hexadecenoyl-CoA (n-C16:1CoA) => CoA + H+ + Hexadecenoate (n-C16:1) in the cytosol. Fatty-acid-CoA thioesterase (hexadecenoate), encoded by WP_078762634.1.
- ATP [cytosol] + CoA [cytosol] + H+ [periplasm] + Octadecanoate (n-C18:0) [periplasm] => AMP [cytosol] + H+ [cytosol] + Diphosphate [cytosol] + Stearoyl-CoA (n-C18:0CoA) [cytosol]. Fatty-acid-CoA ligase (octadecanoate transport via vectoral Co-A coupling), encoded by WP_078760767.1 or WP_078761062.1 or WP_078761930.1 or WP_078764177.1.
- H2O + Stearoyl-CoA (n-C18:0CoA) => CoA + H+ + Octadecanoate (n-C18:0) in the cytosol. Fatty-acid-CoA thioesterase (octadecanoate) (EC 3.1.2.2), encoded by WP_078762634.1.
- ATP [cytosol] + CoA [cytosol] + H+ [periplasm] + Octadecenoate (n-C18:1) [periplasm] => AMP [cytosol] + H+ [cytosol] + Octadecenoyl-CoA (n-C18:1CoA) [cytosol] + Diphosphate [cytosol]. Fatty-acid-CoA ligase (octadecenoate transport via vectoral Co-A coupling), encoded by WP_078760767.1 or WP_078761062.1 or WP_078761930.1 or WP_078764177.1.
- H2O + Octadecenoyl-CoA (n-C18:1CoA) => CoA + H+ + Octadecenoate (n-C18:1) in the cytosol. Fatty-acid-CoA thioesterase (octadecenoate), encoded by WP_078762634.1.
- ATP [cytosol] + CoA [cytosol] + H+ [periplasm] + Hexanoate (n-C6:0) [periplasm] => AMP [cytosol] + H+ [cytosol] + Hexanoyl-CoA (n-C6:0CoA) [cytosol] + Diphosphate [cytosol]. Fatty-acid-CoA ligase (hexanoate transport via vectoral Co-A coupling), encoded by WP_078760767.1 or WP_078761062.1 or WP_078761339.1 or WP_078761930.1 or WP_078764177.1.
- H2O + Hexanoyl-CoA (n-C6:0CoA) => CoA + H+ + Hexanoate (n-C6:0) in the cytosol. Fatty-acid-CoA thioesterase (hexanoate), encoded by WP_078762634.1.
- ATP [cytosol] + CoA [cytosol] + H+ [periplasm] + Octanoate (n-C8:0) [periplasm] => AMP [cytosol] + H+ [cytosol] + Octanoyl-CoA (n-C8:0CoA) [cytosol] + Diphosphate [cytosol]. Fatty-acid-CoA ligase (octanoate transport via vectoral Co-A coupling), encoded by WP_078760767.1 or WP_078761062.1 or WP_078761339.1 or WP_078761930.1 or WP_078764177.1.
- H2O + Octanoyl-CoA (n-C8:0CoA) => CoA + H+ + Octanoate (n-C8:0) in the cytosol. Fatty-acid-CoA thioesterase (octanoate), encoded by WP_078762634.1.
- Acetyl-CoA + D-Glucosamine 1-phosphate => N-Acetyl-D-glucosamine 1-phosphate + CoA + H+ in the cytosol. Glucosamine-1-phosphate N-acetyltransferase (EC 2.3.1.157), encoded by WP_078763439.1.
- N-Acetyl-D-glucosamine 1-phosphate + H+ + UTP => Diphosphate + UDP-N-acetyl-D-glucosamine in the cytosol. UDP-N-acetylglucosamine diphosphorylase (EC 2.7.7.23), encoded by WP_078763439.1.
- Phosphoenolpyruvate + UDP-N-acetyl-D-glucosamine => Phosphate + UDP-N-acetyl-3-O-(1-carboxyvinyl)-D-glucosamine in the cytosol. UDP-N-acetylglucosamine 1-carboxyvinyltransferase (EC 2.5.1.7), encoded by WP_078759635.1 or WP_078761834.1.
- H+ + NADPH + UDP-N-acetyl-3-O-(1-carboxyvinyl)-D-glucosamine => NADP+ + UDP-N-acetylmuramate in the cytosol. UDP-N-acetylenolpyruvoylglucosamine reductase (EC 1.3.1.98), encoded by WP_078763238.1.
- L-Alanine + ATP + UDP-N-acetylmuramate => ADP + H+ + Phosphate + UDP-N-acetylmuramoyl-L-alanine in the cytosol. UDP-N-acetylmuramoyl-L-alanine synthetase (EC 6.3.2.8), encoded by WP_078759942.1.
- ATP + D-Glutamate + UDP-N-acetylmuramoyl-L-alanine => ADP + H+ + Phosphate + UDP-N-acetylmuramoyl-L-alanyl-D-glutamate in the cytosol. UDP-N-acetylmuramoyl-L-alanyl-D-glutamate synthetase (EC 6.3.2.9), encoded by WP_078759945.1.
- Meso-2,6-Diaminoheptanedioate + ATP + UDP-N-acetylmuramoyl-L-alanyl-D-glutamate => ADP + H+ + Phosphate + UDP-N-acetylmuramoyl-L-alanyl-D-gamma-glutamyl-meso-2,6-diaminopimelate in the cytosol. UDP-N-acetylmuramoyl-L-alanyl-D-glutamyl-meso-2,6-diaminopimelate synthetase (EC 6.3.2.13), encoded by WP_078759948.1 or WP_078760946.1.
- CTP + D-Glucose 1-phosphate + H+ <=> Diphosphate + CDP-glucose in the cytosol. Alpha-D-glucose cytidylyltransferase (EC 2.7.7.33), no gene assigned.
- CDP-glucose => H2O + CDP-4-dehydro-6-deoxy-D-glucose in the cytosol. CDP glucose 4 6 dehydratase (EC 4.2.1.45), no gene assigned.
- H+ + NADH + CDP-4-dehydro-6-deoxy-D-glucose => H2O + NAD+ + CDP-4-dehydro-3-6-dideoxy-D-glucose in the cytosol. CDP 4 dehydro 6 deoxyglucose reductase, no gene assigned.
- H+ + NADH + CDP-4-dehydro-3-6-dideoxy-D-glucose => NAD+ + CDP-abequose in the cytosol. CDP abequose synthase, no gene assigned.
- DTTP + D-Glucose 1-phosphate + H+ => DTDPglucose + Diphosphate in the cytosol. Glucose-1-phosphate thymidylyltransferase (EC 2.7.7.24), encoded by WP_078761645.1 or WP_078761748.1.
- DTDPglucose => DTDP-4-dehydro-6-deoxy-D-glucose + H2O in the cytosol. DTDPglucose 4,6-dehydratase (EC 4.2.1.46), encoded by WP_078759718.1 or WP_078761644.1 or WP_078761747.1.
- DTDP-4-dehydro-6-deoxy-D-glucose => DTDP-4-dehydro-6-deoxy-L-mannose in the cytosol. DTDP-4-dehydrorhamnose 3,5-epimerase (EC 5.1.3.13), encoded by WP_078761746.1.
- DTDP-4-dehydro-6-deoxy-L-mannose + H+ + NADPH => DTDP-L-rhamnose + NADP+ in the cytosol. DTDP-4-dehydrorhamnose reductase (EC 1.1.1.133), no gene assigned.
- D-Glucose 1-phosphate + H+ + UTP => Diphosphate + UDPglucose in the cytosol. UTP-glucose-1-phosphate uridylyltransferase (irreversible) (EC 2.7.7.9), encoded by WP_078761641.1 or WP_078763468.1.
- H2O + 2 NAD+ + UDPglucose => 3 H+ + 2 NADH + UDP-D-glucuronate in the cytosol. UDPglucose 6-dehydrogenase (EC 1.1.1.22), encoded by WP_078761636.1 or WP_078761650.1.
- D-Fructose 6-phosphate + L-Glutamine => D-Glucosamine 6-phosphate + L-Glutamate in the cytosol. Glutamine-fructose-6-phosphate transaminase (EC 2.6.1.16), encoded by WP_078761592.1 or WP_078763286.1.
- D-Glucosamine 1-phosphate <=> D-Glucosamine 6-phosphate in the cytosol. Phosphoglucosamine mutase (EC 5.4.2.10), no gene assigned.
- D-Glutamate <=> L-Glutamate in the cytosol. Glutamate racemase (EC 5.1.1.3), encoded by WP_078763001.1.
- H2O + 1D-myo-Inositol 1-phosphate => Myo-Inositol + Phosphate in the cytosol. Myo-inositol 1-phosphatase (EC 3.1.3.25), encoded by WP_078762495.1.
- 2 Undecaprenyl-diphospho-N-acetylmuramoyl-(N-acetylglucosamine)-L-ala-D-glu-meso-2,6-diaminopimeloyl-D-ala-D-ala => 2 H+ + Two linked disacharide pentapeptide murein units (uncrosslinked, middle of chain) + 2 Undecaprenyl diphosphate in the extracellular space. Murein polymerizing transglycosylase, encoded by WP_078763577.1.
- Two linked disacharide pentapeptide murein units (uncrosslinked, middle of chain) => D-Alanine + Two disacharide linked murein units, pentapeptide crosslinked tetrapeptide (A2pm->D-ala) (middle of chain) in the extracellular space. Murein crosslinking transpeptidase 1A:(A2pm->D-ala) (periplasm), encoded by WP_078763577.1.
- Two linked disacharide pentapeptide murein units (uncrosslinked, middle of chain) => D-Alanyl-D-alanine + Two disacharide linked murein units, pentapeptide corsslinked tripeptide (A2pm->A2pm) (middle of chain) in the extracellular space. Murein crosslinking transpeptidase 1B:(A2pm->A2pm) (periplasm), encoded by WP_078763577.1.
- Two linked disacharide pentapeptide murein units (uncrosslinked, middle of chain) + Undecaprenyl-diphospho-N-acetylmuramoyl-(N-acetylglucosamine)-L-ala-D-glu-meso-2,6-diaminopimeloyl-D-ala-D-ala => H+ + Three linked disacharide pentapeptide murein units (uncrosslinked, middle of chain) + Undecaprenyl diphosphate in the extracellular space. Murein polymerizing transglycosylase 2 (three linked units), encoded by WP_078763577.1.
- Three linked disacharide pentapeptide murein units (uncrosslinked, middle of chain) => 2 D-Alanine + Three disacharide linked murein units (pentapeptide crosslinked tetrapeptide (A2pm->D-ala) tetrapeptide corsslinked tetrapeptide (A2pm->D-ala)) (middle of chain) in the extracellular space. Murein crosslinking transpeptidase 1A:(A2pm->D-ala) (periplasm), encoded by WP_078763577.1.
- Acetyl-CoA + Undecaprenyl diphosphate galactose-rhamnose-mannose-abequose => CoA + Undecaprenyl diphosphate galactose-rhamnose-mannose-abequose-acetyl in the cytosol. O-antigen Acetyl-Transferase, no gene assigned.
- H2O + Undecaprenyl diphosphate => H+ + Phosphate + Undecaprenyl phosphate in the cytosol. Undecaprenyl-diphosphatase, encoded by WP_078763045.1 or WP_078763799.1.

Genes: WP_078762208.1, WP_078763129.1, WP_078763665.1, WP_078760759.1, WP_078762442.1, WP_078761808.1, WP_078760910.1, WP_078762746.1, WP_078762634.1, WP_078760767.1, WP_078761062.1, WP_078761339.1, WP_078761930.1, WP_078764177.1, WP_078763439.1, WP_078761645.1, WP_078761748.1, WP_078761641.1, WP_078763468.1, WP_078761592.1, WP_078763286.1, WP_078763001.1, WP_078763577.1, WP_078762495.1, WP_078759946.1, WP_078761746.1, WP_078759718.1, WP_078761644.1, WP_078761747.1, WP_078759948.1, WP_078760946.1, WP_078759635.1, WP_078761834.1, WP_078759943.1, WP_078760274.1, WP_078759945.1, WP_078759942.1, WP_078763238.1, WP_078763045.1, WP_078763799.1, WP_078761636.1, WP_078761650.1, WP_078759947.1